Xanthomonas oryzae pv. oryzicola YN01
=====================================

Carbohydrate-active enzymes of this genome, by CAZy family (locus or protein name [GenBank protein]).
Taxonomy ID: 129394
Lineage: cellular organisms; Bacteria; Pseudomonadati; Pseudomonadota; Gammaproteobacteria; Lysobacterales; Lysobacteraceae; Xanthomonas; Xanthomonas oryzae
Glycoside Hydrolases (GH) in 73 proteins; GlycosylTransferases (GT) in 39 proteins; Polysaccharide Lyases (PL) in 2 proteins; Carbohydrate Esterases (CE) in 5 proteins; Carbohydrate-Binding Modules (CBM) in 12 proteins

GH2
  IYN96_06590 [ULX25578.1]
  IYN96_18085 [ULX24157.1]
GH3
  IYN96_06995 (NagZ) [ULX25640.1]
  IYN96_18995 [ULX24287.1]
  IYN96_11740 [ULX23165.1]
  IYN96_07630 [ULX26303.1]
  IYN96_01025 [ULX26205.1]
  IYN96_06585 [ULX25577.1]
GH5
  IYN96_00100 [ULX26196.1]
  IYN96_00115 [ULX24622.1]
  IYN96_11715 [ULX23162.1]
  IYN96_00090 [ULX24621.1]
GH5+CBM63
  IYN96_18600 [ULX24236.1]
GH10
  IYN96_00340 [ULX24656.1]
GH13
  IYN96_20405 [ULX24495.1]
  IYN96_20400 (TreS) [ULX24494.1]
  IYN96_04280 [ULX25233.1]
  IYN96_01250 (TreY) [ULX24790.1]
GH15
  IYN96_05605 [ULX25425.1]
  IYN96_19475 [ULX24352.1]
GH18
  IYN96_06600 [ULX25580.1]
GH20
  IYN96_06595 [ULX25579.1]
GH23
  IYN96_12410 [ULX23279.1]
  IYN96_07940 [ULX25784.1]
  IYN96_03960 [ULX25183.1]
GH23+CBM50
  IYN96_16295 [ULX23881.1]
GH28
  IYN96_11960 [ULX23202.1]
  IYN96_18240 (fragment) [ULX24178.1]
GH29
  IYN96_06860 [ULX25617.1]
  IYN96_06605 [ULX25581.1]
GH33
  IYN96_06525 [ULX25568.1]
GH35
  IYN96_12935 (fragment) [ULX23364.1]
  IYN96_12950 (fragment) [ULX23367.1]
  IYN96_12940 (fragment) [ULX23365.1]
  IYN96_12945 (fragment) [ULX23366.1]
  IYN96_06545 [ULX25571.1]
GH37
  IYN96_18540 (TreA) [ULX24227.1]
GH43
  IYN96_12900 [ULX23357.1]
  IYN96_00315 [ULX24652.1]
GH43+CBM91
  IYN96_01020 [ULX24755.1]
GH51
  IYN96_05940 [ULX25474.1]
GH53+GH2
  IYN96_06870 (fragment) [ULX25619.1]
GH67
  IYN96_01005 [ULX24752.1]
GH73
  IYN96_10775 (FlgJ) [ULX23018.1]
GH77
  IYN96_01245 (MalQ) [ULX26212.1]
GH84
  IYN96_01950 [ULX24880.1]
GH89
  IYN96_18080 [ULX24156.1]
GH92
  IYN96_06555 [ULX25572.1]
GH94
  IYN96_19865 [ULX26471.1]
GH95
  IYN96_11825 [ULX23180.1]
GH103
  IYN96_02835 [ULX25009.1]
  IYN96_18235 (MltB) [ULX24177.1]
  IYN96_20485 [ULX24502.1]
GH104
  IYN96_08985 [ULX25950.1]
GH113
  IYN96_04150 [ULX26249.1]
GH115
  IYN96_19860 [ULX24408.1]
GH121
  IYN96_12905 [ULX23358.1]
GH125
  IYN96_06560 [ULX25573.1]
GH144
  IYN96_09270 [ULX25997.1]
GH146
  IYN96_12885 [ULX23355.1]
GH158
  IYN96_17600 [ULX26435.1]
GH186
  IYN96_00205 [ULX24637.1]
GHnc
  IYN96_01175 [ULX24778.1]
  IYN96_12295 (fragment) [ULX23259.1]
  IYN96_16105 (MltG) [ULX23848.1]
  IYN96_18230 [ULX24176.1]
GT2
  IYN96_08700 [ULX25901.1]
  IYN96_18465 (MdoH) [ULX24217.1]
  IYN96_02570 [ULX24973.1]
  IYN96_04135 [ULX25217.1]
  IYN96_02100 [ULX24895.1]
  IYN96_18040 (PgaC) [ULX24149.1]
  IYN96_04125 [ULX25215.1]
  IYN96_06750 [ULX25605.1]
  IYN96_03195 [ULX25052.1]
  IYN96_19505 [ULX24357.1]
GT2+GT2
  IYN96_10885 [ULX26342.1]
GT2+GTnc
  IYN96_06420 [ULX25549.1]
GT4
  IYN96_16425 [ULX23894.1]
  IYN96_08735 [ULX25908.1]
  IYN96_08730 [ULX25907.1]
  IYN96_13130 (GumH) [ULX23396.1]
  IYN96_04400 [ULX25253.1]
GT5
  IYN96_01230 (GlgA) [ULX24787.1]
GT9
  IYN96_16255 [ULX23874.1]
GT19
  IYN96_07410 (LpxB) [ULX25706.1]
GT20
  IYN96_05600 (OtsA) [ULX25424.1]
GT25
  IYN96_20070 [ULX24443.1]
GT26
  IYN96_13105 [ULX23391.1]
GT28
  IYN96_17680 (MurG) [ULX24096.1]
GT30
  IYN96_04415 (WaaA) [ULX25256.1]
GT32
  IYN96_12810 [ULX23341.1]
GT41
  IYN96_16950 [ULX23977.1]
GT51
  IYN96_06745 (MtgA) [ULX25604.1]
  IYN96_04865 [ULX25325.1]
  IYN96_06425 (MrcB) [ULX25550.1]
GT70
  IYN96_13115 [ULX23393.1]
GT94
  IYN96_13125 [ULX23395.1]
GT119
  IYN96_17685 (FtsW) [ULX24097.1]
  IYN96_18290 (RodA) [ULX24185.1]
GT121
  IYN96_02565 [ULX24972.1]
  IYN96_04405 [ULX25254.1]
GTnc
  IYN96_17925 [ULX24134.1]
  IYN96_04095 [ULX25209.1]
PL1
  IYN96_03955 [ULX25182.1]
PL4
  IYN96_04200 [ULX25223.1]
CE4
  IYN96_00560 (PuuE) [ULX24690.1]
CE4+GH153
  IYN96_18035 (PgaB) [ULX24148.1]
CE9
  IYN96_18050 (NagA) [ULX24151.1]
CE11
  IYN96_17645 [ULX24089.1]
CE20
  IYN96_01010 [ULX24753.1]
CBM48+GH13
  IYN96_05440 (GlgX) [ULX25400.1]
  IYN96_01235 [ULX24788.1]
  IYN96_01260 (GlgX) [ULX24792.1]
  IYN96_01240 (TreZ) [ULX24789.1]
  IYN96_20395 (GlgB) [ULX24493.1]
CBM50
  IYN96_18275 [ULX24183.1]
  IYN96_02540 [ULX24967.1]
  IYN96_08890 [ULX25935.1]
  IYN96_18260 [ULX24180.1]